A KEGG organism pathway
Organism: Petaurus breviceps papuanus (sugar glider) (Eukaryotes > Animals > Mammals > other Metatheria)
Projected from a reference pathway through KEGG orthologs, so not all of it need apply to this organism.

Interactions and regulation (reference wiring, genes placed by orthology):
- LAMA2/LAMA1 binds DAG1.
- DAG1 binds DAG1.
- DAG1 binds DMD.
- DMD binds 138164246 [ACTB_G1]/138167851 [ACTB_G1]/138168839 [ACTB_G1].
- ITGB1 group (ITGB1, ITGB3, ITGB4, ITGB5, ITGB6, ITGB7, ITGB8) binds 138164246 [ACTB_G1]/138167851 [ACTB_G1]/138168839 [ACTB_G1].
- DTNA binds the complex of SNTA1/SNTB1/SNTB2 + NOS1 + DMD.
- CAV3 binds NOS1.
- TNNC1 binds TNNI3 and TNNT2.
- TNNT2 binds TNNI3 and TPM1 group (TPM1, TPM2, TPM3, TPM4, 138172269 [TPM4]).
- TNNI3 binds ACTC1.
- ACTC1 binds TPM1 group and MYH6/138168900 [MYH6_7].
- MYH6/138168900 [MYH6_7] binds MYL3 and MYL2.
- MYBPC3 binds MYH6/138168900 [MYH6_7].

Genes:
- TNF (138150294): tumor necrosis factor superfamily, member 2 [K03156]
- CACNA1C (138165915): voltage-dependent calcium channel L type alpha-1C [K04850]
- CACNA1D (138158247): voltage-dependent calcium channel L type alpha-1D [K04851]
- CACNA1F (138157433): voltage-dependent calcium channel L type alpha-1F [K04853]
- CACNA1S (138151065): voltage-dependent calcium channel L type alpha-1S [K04857]
- CACNA2D2 (138166904): voltage-dependent calcium channel alpha-2/delta-2 [K04859]
- CACNA2D3 (138158239): voltage-dependent calcium channel alpha-2/delta-3 [K04860]
- CACNA2D4 (138165918): voltage-dependent calcium channel alpha-2/delta-4 [K04861]
- CACNB1 (138150824): voltage-dependent calcium channel beta-1 [K04862]
- CACNB2 (138159924): voltage-dependent calcium channel beta-2 [K04863]
- CACNG1 (138152614): voltage-dependent calcium channel gamma-1 [K04866]
- CACNG2 (138156740): voltage-dependent calcium channel gamma-2 [K04867]
- CACNG3 (138143563): voltage-dependent calcium channel gamma-3 [K04868]
- CACNG4 (138152613): voltage-dependent calcium channel gamma-4 [K04869]
- 138168122: voltage-dependent calcium channel gamma-6 subunit-like [K04871]
- CACNG7 (138173392): voltage-dependent calcium channel gamma-7 [K04872]
- RYR2 (138143257): ryanodine receptor 2 [K04962]
- IL6 (138161797): interleukin 6 [K05405]
- IGF1 (138166749): insulin-like growth factor 1 [K05459]
- LAMA2 (138153300): laminin, alpha 1/2 [K05637]
- LAMA1 (138170386): laminin, alpha 1/2 [K05637]
- 138164246: actin, cytoplasmic 2-like [K05692]
- 138167851: LOW QUALITY PROTEIN: actin, cytoplasmic 1-like [K05692]
- 138168839: actin, cytoplasmic 2-like [K05692]
- ITGB1 (138159995): integrin beta 1 [K05719]
- SLC8A1 (138148754): solute carrier family 8 (sodium/calcium exchanger) [K05849]
- SLC8A2 (138161993): solute carrier family 8 (sodium/calcium exchanger) [K05849]
- SLC8A3 (138164194): solute carrier family 8 (sodium/calcium exchanger) [K05849]
- ATP2A1 (138142882): P-type Ca2+ transporter type 2A [K05853; EC 7.2.2.10]
- ATP2A2 (138156245): P-type Ca2+ transporter type 2A [K05853; EC 7.2.2.10]
- ATP2A3 (138157627): P-type Ca2+ transporter type 2A [K05853; EC 7.2.2.10]
- TNNC1 (138167010): troponin C, slow skeletal and cardiac muscles [K05865]
- DAG1 (138167090): dystroglycan 1 [K06265]
- ITGA2B (138152399): integrin alpha 2B [K06476]
- ITGA1 (138166837): integrin alpha 1 [K06480]
- ITGA2 (138166833): integrin alpha 2 [K06481]
- ITGA3 (138143179): integrin alpha 3 [K06482]
- ITGA4 (138146561): integrin alpha 4 [K06483]
- ITGA5 (138171677): integrin alpha 5 [K06484]
- ITGA6 (138155058): integrin alpha 6 [K06485]
- ITGAV (138143309): integrin alpha V [K06487]
- ITGB3 (138152439): integrin beta 3 [K06493]
- ITGB4 (138152507): integrin beta 4 [K06525]
- ITGA7 (138156064): integrin alpha 7 [K06583]
- ITGA8 (138159907): integrin alpha 8 [K06584]
- 138158503: integrin alpha 9 [K06585]
- ITGA10 (138162753): integrin alpha 10 [K06586]
- ITGA11 (138169084): integrin alpha 11 [K06587]
- ITGB5 (138143722): integrin beta 5 [K06588]
- ITGB6 (138155038): integrin beta 6 [K06589]
- ITGB7 (138171635): integrin beta 7 [K06590]
- ITGB8 (138161805): integrin beta 8 [K06591]
- 138164938: 5'-AMP-activated protein kinase catalytic subunit alpha-2 isoform X1 [K07198; EC 2.7.11.31]
- 138165307: 5'-AMP-activated protein kinase catalytic subunit alpha-2-like [K07198; EC 2.7.11.31]
- PRKAA1 (138167395): (RefSeq) 5'-AMP-activated protein kinase catalytic subunit alpha-1 isoform X1 [K07198; EC 2.7.11.31]
- PRKAB1 (138156276): 5'-AMP-activated protein kinase, regulatory beta subunit [K07199]
- PRKAB2 (138162776): 5'-AMP-activated protein kinase, regulatory beta subunit [K07199]
- PRKAG3 (138151619): 5'-AMP-activated protein kinase, regulatory gamma subunit [K07200]
- PRKAG2 (138158089): 5'-AMP-activated protein kinase, regulatory gamma subunit [K07200]
- PRKAG1 (138164683): 5'-AMP-activated protein kinase, regulatory gamma subunit [K07200]
- DES (138174314): desmin [K07610]
- TPM3 (138153645): tropomyosin 3 [K09290]
- AGT (138143655): angiotensinogen [K09821]
- MYL2 (138156232): myosin regulatory light chain 2 [K10351]
- DMD (138142776): dystrophin [K10366]
- TPM1 (138169165): tropomyosin 1 [K10373]
- TPM2 (138162707): tropomyosin 2 [K10374]
- 138172269: tropomyosin 4 [K10375]
- TPM4 (138172368): tropomyosin 4 [K10375]
- TNNI3 (138168239): troponin I, cardiac muscle [K12044]
- TNNT2 (138151069): troponin T, cardiac muscle [K12045]
- ACTC1 (138168800): actin, alpha cardiac muscle [K12314]
- SGCD (138172732): delta-sarcoglycan [K12563]
- SGCG (138155478): gamma-sarcoglycan [K12564]
- SGCA (138143180): alpha-sarcoglycan [K12565]
- SGCB (138174996): beta-sarcoglycan [K12566]
- TTN (138146549): (RefSeq) titin isoform X1 [K12567; EC 2.7.11.1]
- MYBPC3 (138163901): myosin-binding protein C, cardiac-type [K12568]
- EMD (138142687): emerin [K12569]
- LMNA (138176426): lamin A/C [K12641]
- MYL3 (138166963): myosin light chain 3 [K12749]
- CAV3 (138158091): caveolin 3 [K12959]
- NOS1 (138156207): nitric-oxide synthase, brain [K13240; EC 1.14.13.39]
- TGFB1 (138153908): transforming growth factor beta-1 [K13375]
- TGFB2 (138144641): transforming growth factor beta-2 [K13376]
- TGFB3 (138164261): transforming growth factor beta-3 [K13377]
- EDN1 (138171719): endothelin-1 [K16366]
- MYH6 (138168772): myosin heavy chain 6/7 [K17751]
- 138168900: myosin heavy chain 6/7 [K17751]
- SNTA1 (138153565): alpha-syntrophin [K24063]
- SNTB1 (138155987): beta-syntrophin [K24064]
- SNTB2 (138159274): beta-syntrophin [K24064]
- DTNA (138170504): dystrobrevin alpha [K26998]
- SGCE (138166034): epsilon-sarcoglycan [K27061]
- SGCZ (138174632): zeta-sarcoglycan [K27062]

Name of this pathway: Hypertrophic cardiomyopathy - Petaurus breviceps papuanus (sugar glider)
KEGG pathway pbrv05410
Class: Human Diseases > Cardiovascular disease

Hypertrophic cardiomyopathy (HCM) is a primary myocardial disorder with an autosomal dominant pattern of inheritance that is characterized by hypertrophy of the left ventricles with histological features of myocyte hypertrophy, myfibrillar disarray, and interstitial fibrosis. HCM is one of the most common inherited cardiac disorders, with a prevalence in young adults of 1 in 500. Hundreds of mutations in the genes that encode protein constituents of the sarcomere have been identified in HCM. These mutations increase the Ca2+ sensitivity of cardiac myofilaments. Increased myofilament Ca2+ sensitivity is expected to increase the ATP utilization by actomyosin at submaximal Ca2+ concentrations, which might cause an imbalance in energy supply and demand in the heart under severe stress. The inefficient use of ATP suggests that an inability to maintain normal ATP levels could be the central abnormality. This theory might be supported by the discovery of the role of a mutant PRKAG2 gene in HCM, which in active form acts as a central sensing mechanism protecting cells from depletion of ATP supplies. The increase in the myfilament Ca2+ sensitivity well account for the diastolic dysfunction of model animals as well as human patients of HCM. It has been widely proposed that left ventricular hypertrophy is not a primary manifestation but develops as compensatory response to sarcomere dysfunction.
